Organism: Glycine max
Source: MapMan bin assignment (MapMan store resource 533)

Genes assigned to this bin (2):
- LOC732567 (autophagy protein 5)
- LOC100789045 (autophagy protein 5-like)

MapMan bin: Protein homeostasis > autophagy > phagophore expansion > ATG12-ATG5-ATG16 conjugation system > regulatory factor (ATG5)
Identifier: 19.3.3.3.2
Parent bin: Protein homeostasis > autophagy > phagophore expansion > ATG12-ATG5-ATG16 conjugation system
